# Solute transport > carrier-mediated transport > TOC superfamily > transport protein (TSUP)

Organism: Davidia involucrata
Source: MapMan bin assignment (PLAZA 5.0)

Genes assigned to this bin (9):
- Dinv14226
- Dinv18923
- Dinv18938
- Dinv30255
- Dinv30491
- Dinv35849
- Dinv37374
- Dinv38030
- Dinv39973

Identifier: 24.2.6.2
Parent bin: Solute transport > carrier-mediated transport > TOC superfamily
